Organism: Guyparkeria halophila sp2, genome GCF_009734265.1 (Gammaproteobacteria); 9 of 9 orthologous groups of one pathway present.

- LpxA, Acyl-[acyl carrier protein]--UDP-N-acetylglucosamine O-acyltransferase (COG1043; EC 2.3.1.129): GM160_RS09025 (WP_136866240.1, 255 aa)
- LpxC, UDP-3-O-acyl-N-acetylglucosamine deacetylase (COG0774; EC 3.5.1.108): GM160_RS09560 (WP_156574821.1, 305 aa)
- LpxD, UDP-3-O-[3-hydroxymyristoyl] glucosamine N-acyltransferase (COG1044; EC 2.3.1.191): GM160_RS09035 (WP_231505755.1, 359 aa)
- LpxB, Lipid A disaccharide synthetase (COG0763; EC 2.4.1.182): GM160_RS09015 (WP_156574693.1, 401 aa)
- LpxK, Tetraacyldisaccharide-1-P 4'-kinase (Lipid A 4'-kinase) (COG1663; EC 2.7.1.130): GM160_RS07705 (WP_156574325.1, 330 aa)
- KdsA, 3-deoxy-D-manno-octulosonic acid (KDO) 8-phosphate synthase (COG2877; EC 2.5.1.55): GM160_RS04735 (WP_136866077.1, 282 aa)
- KdsB, CMP-2-keto-3-deoxyoctulosonic acid synthetase (COG1212; EC 2.7.7.38): GM160_RS07695 (WP_136867289.1, 255 aa)
- KdtA, 3-deoxy-D-manno-octulosonic-acid transferase (COG1519; EC 2.4.99.12;EC 2.4.99.13): GM160_RS10690 (WP_156575038.1, 410 aa)
- LpxP, Palmitoleoyl-ACP: Kdo2-lipid-IV acyltransferase (COG1560; EC 2.3.1.242): GM160_RS01345 (WP_156227562.1, 312 aa), GM160_RS01350 (WP_156227563.1, 312 aa), GM160_RS10695 (WP_197039135.1, 296 aa)

Pathway or system: Lipid A biosynthesis.
